D-Glutamine and D-glutamate metabolism in unclassified Clostridiales 4 (metagenomic species pangenome msp_0911)
Subsystem of Gut microbiome atlas model msp_0911, a genome-scale metabolic model of unclassified Clostridiales 4 (metagenomic species pangenome msp_0911). It holds 3 reactions.
The model file names no subsystems; reactions are grouped by the subsystem or pathway that their identifiers have in BiGG, VMH, KEGG or MetaCyc, so a group may be only a fragment of its pathway.

reaction | equation | compartment | EC | gene rule | PMID
L-Glutamate racemase | L-Glutamate <=> D-Glutamate | cytosol | 5.1.1.3 | - | -
UDP-N-acetylmuramoyl-L-alanine:D-glutamate ligase(ADP-forming) | ATP + D-Glutamate + UDP-N-acetylmuramoyl-L-alanine => ADP + Phosphate + H+ + UDP-N-acetylmuramoyl-L-alanyl-D-glutamate | cytosol | 6.3.2.9 | - | -
UDP-N-acetylmuramate:L-alanine ligase (ADP-forming) | ATP + L-Alanine + UDP-MurNAc => ADP + Phosphate + H+ + UDP-N-acetylmuramoyl-L-alanine | cytosol | 6.3.2.8 | - | -